A KEGG organism pathway
Organism: Mesorhizobium maamorense (Prokaryotes > Bacteria > Alphaproteobacteria > Mesorhizobium)
Genes are placed on KEGG's reference pathway by orthology. The organism may not use every step.
Only part of this genome's gene assignments is listed here.

## Interactions and regulation (reference wiring, genes placed by orthology)
Key: -> activation, -| inhibition, => induced expression, =| repressed expression, --- binding, -+- dissociation, ..> indirect effect, -/- lost interaction, ... state change.
Nitrogen is linked to ptsN (relation type not given)

## Genes
ptsN (ACIU1A_23445): nitrogen PTS system EIIA component [K02806; EC 2.7.1.-]

The pathway described above: Phosphotransferase system (PTS) - Mesorhizobium maamorense
KEGG pathway meor02060
Class: Environmental Information Processing > Membrane transport
